One subsystem of Gut microbiome atlas model msp_0747, a genome-scale metabolic model of unclassified Oscillospiraceae (metagenomic species pangenome msp_0747): 8 reactions.
The model file names no subsystems; reactions are grouped by the subsystem or pathway that their identifiers have in BiGG, VMH, KEGG or MetaCyc, so a group may be only a fragment of its pathway.

1. L-Tyrosine:2-oxoglutarate aminotransferase, EC 2.6.1.1, 2.6.1.1, 2.6.1.9, 2.6.1.5, 2.6.1.57, 2.6.1.9
   2-Oxoglutarate + L-Tyrosine <-> L-Glutamate + p-hydroxyphenylpyruvate  (cytosol)

2. 2-octaprenyl-6-hydroxyphenol methylase, EC 2.1.1.64
   S-Adenosyl-L-methionine + 2-Octaprenyl-6-hydroxyphenol -> S-Adenosyl-homocysteine + H+ + 2-Octaprenyl-6-methoxyphenol  (cytosol)

3. 3-demethylubiquinone-9 3-o-methyltransferase, EC 2.1.1.64
   S-Adenosyl-L-methionine + 2-Octaprenyl-3-methyl-5-hydroxy-6-methoxy-1,4-benzoquinone <-> S-Adenosyl-homocysteine + Ubiquinone-8  (cytosol)

4. S-adenosyl-L-methionine:3-polyprenylcatechol 1-O-methyltransferase, EC 2.1.1.-
   S-Adenosyl-L-methionine + 3-Polyprenylcatechol <-> S-Adenosyl-homocysteine + 2-Polyprenyl-6-methoxyphenol  (cytosol)

5. rxn03397, EC 2.1.1.-
   S-Adenosyl-L-methionine + 2-Octaprenyl-6-methoxy-1,4-benzoquinone -> S-Adenosyl-homocysteine + H+ + 2-Octaprenyl-3-methyl-6-methoxy-1,4-benzoquinone  (cytosol)

6. rxn04674, EC 2.1.1.-
   S-Adenosyl-L-methionine + Demethylphylloquinone -> S-Adenosyl-homocysteine + H+ + Vitamin K1  (cytosol)

7. s-adenosylmethione:2-demethylmenaquinol methyltransferase, EC 2.1.1.-
   S-Adenosyl-L-methionine + H+ + 2dmmq7 -> S-Adenosyl-homocysteine + mql7  (cytosol)

8. 2-succinyl-5-enolpyruvyl-6-hydroxy-3-cyclohexene-1-carboxylate, EC 2.2.1.9
   2-Oxoglutarate + H+ + Isochorismate -> CO2 + 2-Succinyl-5-enolpyruvyl-6-hydroxy-3-cyclohexene-1-carboxylate  (cytosol)

Subsystem: Ubiquinone and other terpenoid-quinone biosynthesis